# Protein biosynthesis > aminoacyl-tRNA synthetase activities

Organism: Triticum aestivum
Source: MapMan bin assignment (PLAZA 5.0)

Protein biosynthesis > aminoacyl-tRNA synthetase activities > alanine-tRNA ligase (13):
LOC123082332 LOC123086285 LOC123089941 LOC123090261 LOC123091754 LOC123094083 LOC123095949 LOC123096740 LOC123149336 LOC123150933 LOC123163220 LOC123164644 TraesCS7B03G0373500

Protein biosynthesis > aminoacyl-tRNA synthetase activities > histidine-tRNA ligase (7):
LOC123104888 LOC123055034 LOC123113175 LOC123190888 LOC100270649 LOC123122700 LOC123047234

Protein biosynthesis > aminoacyl-tRNA synthetase activities > isoleucine-tRNA ligase (9):
- LOC123169893 (isoleucine--tRNA ligase, cytoplasmic)
- LOC123138489 (isoleucine--tRNA ligase, chloroplastic/mitochondrial)
- LOC123155529 (isoleucine--tRNA ligase, cytoplasmic)
- LOC123105604 (isoleucine--tRNA ligase, cytoplasmic)
- LOC123145743 (isoleucine--tRNA ligase, chloroplastic/mitochondrial)
- LOC123149530 (isoleucine--tRNA ligase, cytoplasmic)
- LOC123128611 (isoleucine--tRNA ligase, chloroplastic/mitochondrial)
- LOC123053801 (isoleucine--tRNA ligase, chloroplastic/mitochondrial)
- LOC123045929 (isoleucine--tRNA ligase, chloroplastic/mitochondrial-like)

Protein biosynthesis > aminoacyl-tRNA synthetase activities > leucine-tRNA ligase (14):
LOC123110323 LOC123068258 LOC123052467 LOC123119359 LOC123077968 LOC123044043 LOC123059846 LOC123128519 TraesCS3B03G0468400 LOC123060869 LOC123181686 LOC123187800 LOC123051921 LOC123076824

Protein biosynthesis > aminoacyl-tRNA synthetase activities > lysine-tRNA ligase (16):
TraesCS3B03G0139300, LOC123090755, LOC123177565, LOC123094290, LOC123113696, LOC123095773, LOC123087202, TraesCS3A03G0108500, LOC123137509, LOC123127738, LOC123144861, LOC123067252, LOC123105426, LOC123064621, LOC123070396, LOC123123224

Protein biosynthesis > aminoacyl-tRNA synthetase activities > methionine-tRNA ligase (15):
- LOC123092967 (probable methionine--tRNA ligase)
- LOC123071226 (methionine--tRNA ligase, cytoplasmic)
- LOC123098230 (probable methionine--tRNA ligase)
- LOC123085264 (probable methionine--tRNA ligase)
- LOC123157170 (probable methionine--tRNA ligase)
- LOC123102394 (probable methionine--tRNA ligase)
- LOC123085031 (methionine--tRNA ligase, chloroplastic/mitochondrial)
- LOC123079581 (methionine--tRNA ligase, cytoplasmic)
- LOC123093021 (methionine--tRNA ligase, chloroplastic/mitochondrial)
- LOC123110570 (probable methionine--tRNA ligase)
- LOC123098306 (methionine--tRNA ligase, chloroplastic/mitochondrial)
- LOC123119589 (probable methionine--tRNA ligase)
- LOC123148450 (probable methionine--tRNA ligase)
- LOC123062442 (methionine--tRNA ligase, cytoplasmic)
- TraesCS7D03G0931200

Protein biosynthesis > aminoacyl-tRNA synthetase activities > phenylalanine-tRNA ligase (3):
LOC123102644, LOC123119833, LOC123110833

Protein biosynthesis > aminoacyl-tRNA synthetase activities > phenylalanine-tRNA ligase heterodimer (11):
- LOC123050526 (phenylalanine--tRNA ligase beta subunit, cytoplasmic)
- LOC123102682 (phenylalanine--tRNA ligase beta subunit, cytoplasmic)
- LOC123103747 (phenylalanine--tRNA ligase alpha subunit, cytoplasmic)
- LOC123110861 (phenylalanine--tRNA ligase beta subunit, cytoplasmic)
- LOC123111963 (phenylalanine--tRNA ligase alpha subunit, cytoplasmic)
- LOC123119880 (phenylalanine--tRNA ligase beta subunit, cytoplasmic)
- LOC123121530 (phenylalanine--tRNA ligase alpha subunit, cytoplasmic)
- LOC123126274 (phenylalanine--tRNA ligase beta subunit, cytoplasmic)
- LOC123131026 (phenylalanine--tRNA ligase alpha subunit, cytoplasmic-like)
- LOC123134599 (phenylalanine--tRNA ligase alpha subunit, cytoplasmic)
- LOC123181485 (phenylalanine--tRNA ligase beta subunit, cytoplasmic)

Protein biosynthesis > aminoacyl-tRNA synthetase activities > proline-tRNA ligase (11):
- LOC123045023 (proline--tRNA ligase, chloroplastic/mitochondrial)
- LOC123063035 (proline--tRNA ligase, cytoplasmic)
- LOC123188698 (proline--tRNA ligase, chloroplastic/mitochondrial)
- LOC123080244 (proline--tRNA ligase, cytoplasmic)
- LOC123159543 (proline--tRNA ligase, cytoplasmic)
- LOC123151141 (proline--tRNA ligase, cytoplasmic)
- LOC123071931 (proline--tRNA ligase, cytoplasmic)
- LOC123052811 (proline--tRNA ligase, chloroplastic/mitochondrial)
- LOC123181590 (proline--tRNA ligase, cytoplasmic)
- LOC123139483 (proline--tRNA ligase, cytoplasmic)
- LOC123166188 (proline--tRNA ligase, cytoplasmic)

Protein biosynthesis > aminoacyl-tRNA synthetase activities > serine-tRNA ligase (9):
- LOC123084935 (serine--tRNA ligase)
- LOC123093111 (serine--tRNA ligase)
- LOC123098379 (serine--tRNA ligase)
- LOC123103078 (serine--tRNA ligase, chloroplastic/mitochondrial)
- LOC123111263 (serine--tRNA ligase, chloroplastic/mitochondrial)
- LOC123120461 (serine--tRNA ligase, chloroplastic/mitochondrial)
- LOC123128590 (serine--tRNA ligase, cytoplasmic)
- LOC123138463 (serine--tRNA ligase, cytoplasmic)
- LOC123145713 (serine--tRNA ligase, cytoplasmic)

Protein biosynthesis > aminoacyl-tRNA synthetase activities > threonine-tRNA ligase (9):
- LOC123145308 (threonine--tRNA ligase, chloroplastic/mitochondrial 2)
- LOC123130302 (threonine--tRNA ligase, mitochondrial 1)
- LOC123060089 (threonine--tRNA ligase, mitochondrial 1)
- LOC123053630 (threonine--tRNA ligase, mitochondrial 1)
- TraesCS6B03G0889700
- LOC123077106 (threonine--tRNA ligase, mitochondrial 1)
- LOC123068568 (threonine--tRNA ligase, mitochondrial 1)
- LOC123159146 (threonine--tRNA ligase, mitochondrial 1-like)
- TraesCS6A03G0750900

Protein biosynthesis > aminoacyl-tRNA synthetase activities > arginine-tRNA ligase (6):
LOC123060576, LOC123039186, LOC123180621, LOC123077671, LOC123113910, LOC123069142

Protein biosynthesis > aminoacyl-tRNA synthetase activities > tryptophan-tRNA ligase (10):
LOC123070641, LOC123079054, LOC123083971, LOC123094223, LOC123102628, LOC123110812, LOC123119808, LOC123159854, LOC123169058, TraesCS3A03G0696400

Protein biosynthesis > aminoacyl-tRNA synthetase activities > tyrosine-tRNA ligase (15):
- TraesCS1A03G0407200
- LOC123135241 (tyrosine--tRNA ligase 1, cytoplasmic)
- LOC123134057 (tyrosine--tRNA ligase 1, cytoplasmic)
- LOC123131449 (tyrosine--tRNA ligase 1, cytoplasmic-like)
- LOC123181012 (tyrosine--tRNA ligase, chloroplastic/mitochondrial)
- TraesCS1B03G0498600
- TraesCS7D03G0186600
- LOC123107010 (tyrosine--tRNA ligase 1, cytoplasmic)
- TraesCS6B03G0900500
- TraesCS6B03G0266300
- LOC123182552 (tyrosine--tRNA ligase 1, cytoplasmic)
- LOC123147402 (tyrosine--tRNA ligase 1, cytoplasmic)
- LOC123157189 (tyrosine--tRNA ligase 1, cytoplasmic)
- LOC123153404 (tyrosine--tRNA ligase 2, cytoplasmic-like)
- LOC123165343 (tyrosine--tRNA ligase 1, cytoplasmic)

Protein biosynthesis > aminoacyl-tRNA synthetase activities > valine-tRNA ligase (10):
LOC123044941, LOC123052821, LOC123060467, LOC123069018, LOC123077540, LOC123125365, LOC123181183, LOC123188687, TraesCS5A03G0123200, TraesCS5B03G0134400

Protein biosynthesis > aminoacyl-tRNA synthetase activities > asparagine-tRNA ligase (9):
LOC123038267 LOC123038636 LOC123044818 LOC123052636 LOC123112165 LOC123150462 LOC123167052 LOC123180473 TraesCS2A03G0515800

Protein biosynthesis > aminoacyl-tRNA synthetase activities > aspartate-tRNA ligase (10):
LOC123039708 LOC123060246 LOC123068754 LOC123077261 LOC123103284 LOC123104598 LOC123111474 LOC123112866 LOC123120631 LOC123122368

Protein biosynthesis > aminoacyl-tRNA synthetase activities > cysteine-tRNA ligase (10):
- LOC123176774 (cysteine--tRNA ligase CPS1, chloroplastic/mitochondrial-like)
- LOC123093467 (cysteine--tRNA ligase CPS1, chloroplastic/mitochondrial)
- LOC123119736 (cysteine--tRNA ligase CPS1, chloroplastic/mitochondrial)
- LOC123098747 (cysteine--tRNA ligase CPS1, chloroplastic/mitochondrial)
- LOC123088115 (cysteine--tRNA ligase CPS1, chloroplastic/mitochondrial)
- LOC123113064 (cysteine--tRNA ligase CPS1 homolog, chloroplastic/mitochondrial)
- LOC123104780 (cysteine--tRNA ligase CPS1 homolog, chloroplastic/mitochondrial)
- LOC123180972 (cysteine--tRNA ligase CPS1, chloroplastic/mitochondrial)
- LOC123044836 (cysteine--tRNA ligase CPS1, chloroplastic/mitochondrial)
- LOC123122580 (cysteine--tRNA ligase CPS1 homolog, chloroplastic/mitochondrial)

Protein biosynthesis > aminoacyl-tRNA synthetase activities > glutamine-tRNA ligase (6):
- LOC123060407 (glutamine--tRNA ligase)
- LOC123068952 (glutamine--tRNA ligase)
- LOC123077474 (glutamine--tRNA ligase)
- LOC123114685 (glutamine--tRNA ligase-like)
- LOC123160057 (glutamine--tRNA ligase)
- LOC123164712 (glutamine--tRNA ligase-like)

Protein biosynthesis > aminoacyl-tRNA synthetase activities > glutamate-tRNA ligase (12):
LOC123069667, LOC123143409, LOC123182885, LOC123135880, LOC123131902, LOC123143401, LOC123078153, LOC123140811, LOC123173288, LOC123061078, TraesCS1A03G0847100, LOC123065933

Protein biosynthesis > aminoacyl-tRNA synthetase activities > glutamyl-tRNA-dependent amidotransferase complex (12):
LOC123045096, LOC123047160, LOC123054966, LOC123104879, LOC123132127, LOC123136147, LOC123143669, LOC123188866, LOC123190817, LOC123122687, LOC123113166, LOC123052937

Protein biosynthesis > aminoacyl-tRNA synthetase activities > glycine-tRNA ligase (9):
LOC123045344, LOC123053184, LOC123088640, LOC123148994, LOC123152033, LOC123156086, LOC123164622, LOC123170395, LOC123189099

Identifier: 17.2
Parent bin: Protein biosynthesis
Child terms with annotated genes: Protein biosynthesis > aminoacyl-tRNA synthetase activities > alanine-tRNA ligase (13); Protein biosynthesis > aminoacyl-tRNA synthetase activities > histidine-tRNA ligase (7); Protein biosynthesis > aminoacyl-tRNA synthetase activities > isoleucine-tRNA ligase (9); Protein biosynthesis > aminoacyl-tRNA synthetase activities > leucine-tRNA ligase (14); Protein biosynthesis > aminoacyl-tRNA synthetase activities > lysine-tRNA ligase (16); Protein biosynthesis > aminoacyl-tRNA synthetase activities > methionine-tRNA ligase (15); Protein biosynthesis > aminoacyl-tRNA synthetase activities > phenylalanine-tRNA ligase (3); Protein biosynthesis > aminoacyl-tRNA synthetase activities > phenylalanine-tRNA ligase heterodimer (11); Protein biosynthesis > aminoacyl-tRNA synthetase activities > proline-tRNA ligase (11); Protein biosynthesis > aminoacyl-tRNA synthetase activities > serine-tRNA ligase (9); Protein biosynthesis > aminoacyl-tRNA synthetase activities > threonine-tRNA ligase (9); Protein biosynthesis > aminoacyl-tRNA synthetase activities > arginine-tRNA ligase (6); Protein biosynthesis > aminoacyl-tRNA synthetase activities > tryptophan-tRNA ligase (10); Protein biosynthesis > aminoacyl-tRNA synthetase activities > tyrosine-tRNA ligase (15); Protein biosynthesis > aminoacyl-tRNA synthetase activities > valine-tRNA ligase (10); Protein biosynthesis > aminoacyl-tRNA synthetase activities > asparagine-tRNA ligase (9); Protein biosynthesis > aminoacyl-tRNA synthetase activities > aspartate-tRNA ligase (10); Protein biosynthesis > aminoacyl-tRNA synthetase activities > cysteine-tRNA ligase (10); Protein biosynthesis > aminoacyl-tRNA synthetase activities > glutamine-tRNA ligase (6); Protein biosynthesis > aminoacyl-tRNA synthetase activities > glutamate-tRNA ligase (12); Protein biosynthesis > aminoacyl-tRNA synthetase activities > glutamyl-tRNA-dependent amidotransferase complex (12); Protein biosynthesis > aminoacyl-tRNA synthetase activities > glycine-tRNA ligase (9)
